Organism: Marinitoga piezophila KA3. Proteins placed by automatic annotation (unreviewed entries).

Sub-pathway: CDP-diacylglycerol from sn-glycerol 3-phosphate
Step 3 of 3: phosphatidate cytidylyltransferase (EC 2.7.7.41). Genes: Marpi_0074 (H2J2T8)
  a 1,2-diacyl-sn-glycero-3-phosphate + CTP + H(+) = a CDP-1,2-diacyl-sn-glycerol + diphosphate [RHEA:16229]

Pathway: CDP-diacylglycerol biosynthesis (phospholipid metabolism) in Marinitoga piezophila KA3.
